Cholesterol biosynthesis in Urocolius indicus

Class: Steroid biosynthesis. Proteins placed by automatic annotation (unreviewed entries).

Member: diphosphomevalonate decarboxylase (EC 4.1.1.33). Genes: Mvd (UROIND_R00969, A0A852KH59)
  (R)-5-diphosphomevalonate + ATP = isopentenyl diphosphate + ADP + CO2 + phosphate [RHEA:23732]
Member: 7-dehydrocholesterol reductase (EC 1.3.1.21). Genes: Dhcr7 (UROIND_R03336, A0A852KC88)
  cholesterol + NADP(+) = 7-dehydrocholesterol + NADPH + H(+) [RHEA:23984]
  7-dehydrodesmosterol + NADPH + H(+) = desmosterol + NADP(+) [RHEA:46740]
Member: Delta(14)-sterol reductase (EC 1.3.1.70). Genes: Lbr (UROIND_R13805, A0A852L033)
  4,4-dimethyl-8,14-cholestadien-3beta-ol + NADPH + H(+) = 4,4-dimethyl-5alpha-cholest-8-en-3beta-ol + NADP(+) [RHEA:46812]
  4,4-dimethyl-5alpha-cholesta-8,24-dien-3beta-ol + NADP(+) = 4,4-dimethyl-5alpha-cholesta-8,14,24-trien-3beta-ol + NADPH + H(+) [RHEA:18561]
  5alpha-cholest-8,14-dien-3beta-ol + NADPH + H(+) = 5alpha-cholest-8-en-3beta-ol + NADP(+) [RHEA:46456]
